MapMan bin: Protein biosynthesis > organelle machinery > translation termination > ribosome recycling factor (RRF)
Species: Carpinus fangiana
Database: MapMan bin assignment (PLAZA 5.0)
Identifier: 17.7.5.3
Parent bin: Protein biosynthesis > organelle machinery > translation termination

Genes assigned to this bin (2):
- Cfa022317
- Cfa007253
